L-isoleucine biosynthesis in Aurantiacibacter aquimixticola

Class: Amino-acid biosynthesis. Proteins placed by automatic annotation (unreviewed entries).

Sub-pathway: L-isoleucine from 2-oxobutanoate
Step 1 of 4: acetolactate synthase (EC 2.2.1.6). Genes: ilvN (D6201_02580, A0A419RRH9), ilvB (D6201_02585, A0A419RWG7)
  2 pyruvate + H(+) = (2S)-2-acetolactate + CO2 [RHEA:25249]
Step 2 of 4: ketol-acid reductoisomerase (NADP(+)) (EC 1.1.1.86); ketol-acid reductoisomerase [NAD(P)(+)] (EC 1.1.1.383). Genes: ilvC (D6201_02575, A0A419RRH5)
  (2R)-2,3-dihydroxy-3-methylbutanoate + NADP(+) = (2S)-2-acetolactate + NADPH + H(+) [RHEA:22068]
  (2R,3R)-2,3-dihydroxy-3-methylpentanoate + NADP(+) = (S)-2-ethyl-2-hydroxy-3-oxobutanoate + NADPH + H(+) [RHEA:13493]
Step 3 of 4: dihydroxy-acid dehydratase (EC 4.2.1.9). Genes: ilvD (D6201_03890, A0A419RS66)
  (2R)-2,3-dihydroxy-3-methylbutanoate = 3-methyl-2-oxobutanoate + H2O [RHEA:24809]
  (2R,3R)-2,3-dihydroxy-3-methylpentanoate = (S)-3-methyl-2-oxopentanoate + H2O [RHEA:27694]
Step 4 of 4: branched-chain-amino-acid transaminase (EC 2.6.1.42). Genes: D6201_00690 (A0A419RQM8)
  L-leucine + 2-oxoglutarate = 4-methyl-2-oxopentanoate + L-glutamate [RHEA:18321]
  L-isoleucine + 2-oxoglutarate = (S)-3-methyl-2-oxopentanoate + L-glutamate [RHEA:24801]
  L-valine + 2-oxoglutarate = 3-methyl-2-oxobutanoate + L-glutamate [RHEA:24813]
